L-proline biosynthesis in Campylobacter geochelonis

Class: Amino-acid biosynthesis. Proteins placed by automatic annotation (unreviewed entries).

Sub-pathway: L-glutamate 5-semialdehyde from L-glutamate
Step 1 of 2: glutamate 5-kinase (EC 2.7.2.11). Genes: proB (ERS672216_00031, A0A128EBC9)
  L-glutamate + ATP = L-glutamyl 5-phosphate + ADP [RHEA:14877]
Step 2 of 2: glutamate-5-semialdehyde dehydrogenase (EC 1.2.1.41). Genes: proA (ERS672216_01368, A0A128EHN7)
  L-glutamate 5-semialdehyde + phosphate + NADP(+) = L-glutamyl 5-phosphate + NADPH + H(+) [RHEA:19541]

Sub-pathway: L-proline from L-glutamate 5-semialdehyde
Step 1 of 1: pyrroline-5-carboxylate reductase (EC 1.5.1.2). Genes: proC (ERS672216_00733, A0A128EDY4)
  L-proline + NADP(+) = (S)-1-pyrroline-5-carboxylate + NADPH + 2 H(+) [RHEA:14109]
  L-proline + NAD(+) = (S)-1-pyrroline-5-carboxylate + NADH + 2 H(+) [RHEA:14105]
